7,8-dihydroneopterin triphosphate biosynthesis in Photorhabdus laumondii subsp. laumondii TTO1

Class: Cofactor biosynthesis. Proteins placed by automatic annotation (unreviewed entries).

Sub-pathway: 7,8-dihydroneopterin triphosphate from GTP
Step 1 of 1: GTP cyclohydrolase I (EC 3.5.4.16). Genes: plu2793 (Q7N3C4)
  GTP + H2O = 7,8-dihydroneopterin 3'-triphosphate + formate + H(+) [RHEA:17473]
